Organism: Setaria viridis
Source: MapMan bin assignment (PLAZA 5.0)

Genes assigned to this bin (1):
- LOC117845796 (chlorophyll a-b binding protein CP29.1, chloroplastic)

MapMan bin: Photosynthesis > photophosphorylation > photosystem II > LHC-II complex > component LHCb4
Identifier: 1.1.1.1.2
Parent bin: Photosynthesis > photophosphorylation > photosystem II > LHC-II complex
